Organism: Methylobacterium phyllostachyos. Proteins placed by automatic annotation (unreviewed entries).

Sub-pathway: glutaryl-CoA from L-lysine
Step 6 of 6: dihydrolipoyllysine-residue succinyltransferase (EC 2.3.1.61). Genes: SAMN05216360_11329 (A0A1H0FNQ4)
  N(6)-[(R)-dihydrolipoyl]-L-lysyl-[protein] + succinyl-CoA = N(6)-[(R)-S(8)-succinyldihydrolipoyl]-L-lysyl-[protein] + CoA [RHEA:15213]

Pathway: L-lysine degradation via saccharopine pathway (amino-acid degradation) in Methylobacterium phyllostachyos.
